Pathway: Vitamin B6 metabolism - Acinetobacter gyllenbergii
KEGG pathway agyl00750
Organism: Acinetobacter gyllenbergii (Prokaryotes > Bacteria > other Gammaproteobacteria > Acinetobacter)
Derived from the reference map by orthology, which does not show that the pathway is active here.
Class: Metabolism > Metabolism of cofactors and vitamins

[Pyridoxal phosphate biosynthesis, erythrose-4P => pyridoxal-P (module M00124, partly present)]
Step 1: D-Erythrose 4-phosphate <=> 4-Phospho-D-erythronate. Reaction R01825. No gene is listed for this step.
Step 2: 4-Phospho-D-erythronate <=> 2-Oxo-3-hydroxy-4-phosphobutanoate. 4-Phospho-D-erythronate + NAD+ <=> 2-Oxo-3-hydroxy-4-phosphobutanoate + NADH + H+ (R04210, EC 1.1.1.290). Catalysed by erythronate-4-phosphate dehydrogenase: FPL18_11860.
Step 3: 2-Oxo-3-hydroxy-4-phosphobutanoate <=> O-Phospho-4-hydroxy-L-threonine. O-Phospho-4-hydroxy-L-threonine + 2-Oxoglutarate <=> 2-Oxo-3-hydroxy-4-phosphobutanoate + L-Glutamate (R05085, EC 2.6.1.52). Catalysed by phosphoserine aminotransferase: serC (FPL18_00925).
Step 4: O-Phospho-4-hydroxy-L-threonine => 2-Amino-3-oxo-4-phosphonooxybutyrate. O-Phospho-4-hydroxy-L-threonine + NAD+ <=> 2-Amino-3-oxo-4-phosphonooxybutyrate + NADH + H+ (R05681, EC 1.1.1.262). Catalysed by 4-hydroxythreonine-4-phosphate dehydrogenase: pdxA (FPL18_09885).
Step 5: 2-Amino-3-oxo-4-phosphonooxybutyrate => 3-Amino-2-oxopropyl phosphate. 2-Amino-3-oxo-4-phosphonooxybutyrate <=> 3-Amino-2-oxopropyl phosphate + CO2 (R07406, EC 1.1.1.262). Catalysed by 4-hydroxythreonine-4-phosphate dehydrogenase: pdxA.
Step 6: 3-Amino-2-oxopropyl phosphate => Pyridoxine phosphate. 3-Amino-2-oxopropyl phosphate + 1-Deoxy-D-xylulose 5-phosphate <=> Pyridoxine phosphate + Orthophosphate + 2 H2O (R05838, EC 2.6.99.2). Catalysed by pyridoxine 5-phosphate synthase: pdxJ (FPL18_00535).
Step 7: Pyridoxine phosphate => Pyridoxal phosphate. Pyridoxine phosphate + Oxygen <=> Hydrogen peroxide + Pyridoxal phosphate (R00278, EC 1.4.3.5). Catalysed by pyridoxamine 5'-phosphate oxidase: pdxH (FPL18_07860).

[Further reactions]
  O-Phospho-4-hydroxy-L-threonine => 4-Hydroxy-L-threonine. O-Phospho-4-hydroxy-L-threonine + H2O <=> 4-Hydroxy-L-threonine + Orthophosphate (R05086, EC 4.2.3.1). Catalysed by threonine synthase: FPL18_05555.
  Pyridoxine <=> Pyridoxal. Pyridoxine + Oxygen <=> Pyridoxal + Hydrogen peroxide (R01711, EC 1.4.3.5). Catalysed by pyridoxamine 5'-phosphate oxidase: pdxH.
  Pyridoxamine phosphate => Pyridoxal phosphate. Pyridoxamine phosphate + H2O + Oxygen <=> Pyridoxal phosphate + Ammonia + Hydrogen peroxide (R00277, EC 1.4.3.5). Catalysed by pyridoxamine 5'-phosphate oxidase: pdxH.
  Pyridoxamine <=> Pyridoxal. Pyridoxamine + H2O + Oxygen <=> Pyridoxal + Ammonia + Hydrogen peroxide (R01710, EC 1.4.3.5). Catalysed by pyridoxamine 5'-phosphate oxidase: pdxH.
